DNA Double-Strand Break Repair

Organism: Schizosaccharomyces pombe
Source: Reactome R-SPO-5693532; GO: double-strand break repair (GO:0006302)

Inferred computationally, by protein orthology, from the curated human pathway; names of forms and residue numbers follow that pathway's proteins.

References, PMID: 12897142, 20965415

Part of: DNA Repair
Child pathways:
- DNA Double Strand Break Response
- Homology Directed Repair

Genes (sub-pathways included) (13): eme1, hal4, mek1, mus81, nbs1, oca2, rad2, rad3, rad32, rad50, rad51, rti1, tel1